Hexose metabolism in Rodentibacter heidelbergensis

Class: Carbohydrate metabolism. Proteins placed by automatic annotation (unreviewed entries).

Member: aldose 1-epimerase (EC 5.1.3.3). Genes: BKK48_00265 (A0A1V3IC40)
  alpha-D-glucose = beta-D-glucose [RHEA:10264]
